One subsystem of EMBL GEMs Hymenobacter glacialis CCM 8648, a genome-scale metabolic model of Hymenobacter glacialis CCM 8648: 118 reactions and 46 genes.
The model file names no subsystems; reactions are grouped by the subsystem or pathway that their identifiers have in BiGG, VMH, KEGG or MetaCyc, so a group may be only a fragment of its pathway.

1. 3-oxoacyl-[acyl-carrier-protein] reductase (n-C4:0), EC 1.1.1.100
   Acetoacetyl-ACP + H+ + Nicotinamide adenine dinucleotide phosphate - reduced <=> (3R)-3-Hydroxyacyl-[acyl-carrier protein] + Nicotinamide adenine dinucleotide phosphate  (cytosol)
   Genes: WP_070733506.1 or WP_070734826.1 or WP_070735201.1 or WP_070735751.1 or WP_070736306.1

2. 3-hydroxyacyl-[acyl-carrier-protein] dehydratase (n-C4:0), EC 4.2.1.58
   (3R)-3-Hydroxyacyl-[acyl-carrier protein] => But-2-enoyl-[acyl-carrier protein] + H2O  (cytosol)

3. Enoyl-[acyl-carrier-protein] reductase (NADH) (n-C4:0), EC 2.3.1.-
   But-2-enoyl-[acyl-carrier protein] + H+ + Nicotinamide adenine dinucleotide - reduced => Butyryl-ACP (n-C4:0ACP) + Nicotinamide adenine dinucleotide  (cytosol)
   Genes: WP_070734562.1 or WP_083321157.1

4. 3-oxoacyl-[acyl-carrier-protein] synthase (n-C6:0), EC 2.3.1.86
   Butyryl-ACP (n-C4:0ACP) + H+ + Malonyl-[acyl-carrier protein] => 3-Oxohexanoyl-[acyl-carrier protein] + Acyl carrier protein + CO2  (cytosol)
   Genes: WP_070733384.1 or WP_070734062.1 or WP_070735336.1

5. 3-oxoacyl-[acyl-carrier-protein] reductase (n-C6:0), EC 2.3.1.86
   3-Oxohexanoyl-[acyl-carrier protein] + H+ + Nicotinamide adenine dinucleotide phosphate - reduced <=> (R)-3-Hydroxyhexanoyl-[acyl-carrier protein] + Nicotinamide adenine dinucleotide phosphate  (cytosol)
   Genes: WP_070733506.1 or WP_070734826.1 or WP_070735201.1 or WP_070735751.1 or WP_070736306.1

6. 3-hydroxyacyl-[acyl-carrier-protein] dehydratase (n-C6:0), EC 4.2.1.59
   (R)-3-Hydroxyhexanoyl-[acyl-carrier protein] => H2O + Trans-Hex-2-enoyl-[acyl-carrier protein]  (cytosol)

7. Enoyl-[acyl-carrier-protein] reductase (NADH) (n-C6:0), EC 2.3.1.-
   H+ + Nicotinamide adenine dinucleotide - reduced + Trans-Hex-2-enoyl-[acyl-carrier protein] => Hexanoyl-ACP (n-C6:0ACP) + Nicotinamide adenine dinucleotide  (cytosol)
   Genes: WP_070734562.1 or WP_083321157.1

8. 3-oxoacyl-[acyl-carrier-protein] synthase (n-C8:0), EC 2.3.1.86
   H+ + Hexanoyl-ACP (n-C6:0ACP) + Malonyl-[acyl-carrier protein] => 3-Oxooctanoyl-[acyl-carrier protein] + Acyl carrier protein + CO2  (cytosol)
   Genes: WP_070733384.1 or WP_070734062.1 or WP_070735336.1

9. 3-oxoacyl-[acyl-carrier-protein] reductase (n-C8:0), EC 2.3.1.86
   3-Oxooctanoyl-[acyl-carrier protein] + H+ + Nicotinamide adenine dinucleotide phosphate - reduced <=> (R)-3-Hydroxyoctanoyl-[acyl-carrier protein] + Nicotinamide adenine dinucleotide phosphate  (cytosol)
   Genes: WP_070733506.1 or WP_070734826.1 or WP_070735201.1 or WP_070735751.1 or WP_070736306.1

10. 3-hydroxyacyl-[acyl-carrier-protein] dehydratase (n-C8:0), EC 4.2.1.59
   (R)-3-Hydroxyoctanoyl-[acyl-carrier protein] => H2O + Trans-Oct-2-enoyl-[acyl-carrier protein]  (cytosol)

11. Enoyl-[acyl-carrier-protein] reductase (NADH) (n-C8:0), EC 2.3.1.-
   H+ + Nicotinamide adenine dinucleotide - reduced + Trans-Oct-2-enoyl-[acyl-carrier protein] => Nicotinamide adenine dinucleotide + Octanoyl-ACP (n-C8:0ACP)  (cytosol)
   Genes: WP_070734562.1 or WP_083321157.1

12. 3-oxoacyl-[acyl-carrier-protein] synthase (n-C10:0), EC 2.3.1.86
   H+ + Malonyl-[acyl-carrier protein] + Octanoyl-ACP (n-C8:0ACP) => 3-Oxodecanoyl-[acyl-carrier protein] + Acyl carrier protein + CO2  (cytosol)
   Genes: WP_070733384.1 or WP_070734062.1 or WP_070735336.1

13. 3-oxoacyl-[acyl-carrier-protein] reductase (n-C10:0), EC 2.3.1.86
   3-Oxodecanoyl-[acyl-carrier protein] + H+ + Nicotinamide adenine dinucleotide phosphate - reduced <=> (R)-3-Hydroxydecanoyl-[acyl-carrier protein] + Nicotinamide adenine dinucleotide phosphate  (cytosol)
   Genes: WP_070733506.1 or WP_070734826.1 or WP_070735201.1 or WP_070735751.1 or WP_070736306.1

14. 3-hydroxyacyl-[acyl-carrier-protein] dehydratase (n-C10:0), EC 4.2.1.59
   (R)-3-Hydroxydecanoyl-[acyl-carrier protein] => H2O + Trans-Dec-2-enoyl-[acyl-carrier protein]  (cytosol)

15. Enoyl-[acyl-carrier-protein] reductase (NADH) (n-C10:0), EC 2.3.1.-
   H+ + Nicotinamide adenine dinucleotide - reduced + Trans-Dec-2-enoyl-[acyl-carrier protein] => Decanoyl-ACP (n-C10:0ACP) + Nicotinamide adenine dinucleotide  (cytosol)
   Genes: WP_070734562.1 or WP_083321157.1

16. 3-oxoacyl-[acyl-carrier-protein] synthase (n-C12:0), EC 2.3.1.86
   Decanoyl-ACP (n-C10:0ACP) + H+ + Malonyl-[acyl-carrier protein] => 3-Oxododecanoyl-[acyl-carrier protein] + Acyl carrier protein + CO2  (cytosol)
   Genes: WP_070733384.1 or WP_070734062.1 or WP_070735336.1

17. 3-oxoacyl-[acyl-carrier-protein] reductase (n-C12:0), EC 2.3.1.86
   3-Oxododecanoyl-[acyl-carrier protein] + H+ + Nicotinamide adenine dinucleotide phosphate - reduced <=> (R)-3-Hydroxydodecanoyl-[acyl-carrier protein] + Nicotinamide adenine dinucleotide phosphate  (cytosol)
   Genes: WP_070733506.1 or WP_070734826.1 or WP_070735201.1 or WP_070735751.1 or WP_070736306.1

18. 3-hydroxyacyl-[acyl-carrier-protein] dehydratase (n-C12:0), EC 4.2.1.59
   (R)-3-Hydroxydodecanoyl-[acyl-carrier protein] => H2O + Trans-Dodec-2-enoyl-[acyl-carrier protein]  (cytosol)

19. Enoyl-[acyl-carrier-protein] reductase (NADH) (n-C12:0), EC 2.3.1.-
   H+ + Nicotinamide adenine dinucleotide - reduced + Trans-Dodec-2-enoyl-[acyl-carrier protein] => Dodecanoyl-ACP (n-C12:0ACP) + Nicotinamide adenine dinucleotide  (cytosol)
   Genes: WP_070734562.1 or WP_083321157.1

20. 3-oxoacyl-[acyl-carrier-protein] synthase (n-C14:0), EC 2.3.1.86
   Dodecanoyl-ACP (n-C12:0ACP) + H+ + Malonyl-[acyl-carrier protein] => 3-Oxotetradecanoyl-[acyl-carrier protein] + Acyl carrier protein + CO2  (cytosol)
   Genes: WP_070733384.1 or WP_070734062.1 or WP_070735336.1

21. 3-oxoacyl-[acyl-carrier-protein] reductase (n-C14:0), EC 2.3.1.86
   3-Oxotetradecanoyl-[acyl-carrier protein] + H+ + Nicotinamide adenine dinucleotide phosphate - reduced <=> (R)-3-Hydroxytetradecanoyl-[acyl-carrier protein] + Nicotinamide adenine dinucleotide phosphate  (cytosol)
   Genes: WP_070733506.1 or WP_070734826.1 or WP_070735201.1 or WP_070735751.1 or WP_070736306.1

22. 3-hydroxyacyl-[acyl-carrier-protein] dehydratase (n-C14:0), EC 4.2.1.59
   (R)-3-Hydroxytetradecanoyl-[acyl-carrier protein] => H2O + Trans-Tetradec-2-enoyl-[acyl-carrier protein]  (cytosol)

23. Enoyl-[acyl-carrier-protein] reductase (NADH) (n-C14:0), EC 2.3.1.-
   H+ + Nicotinamide adenine dinucleotide - reduced + Trans-Tetradec-2-enoyl-[acyl-carrier protein] => Myristoyl-ACP (n-C14:0ACP) + Nicotinamide adenine dinucleotide  (cytosol)
   Genes: WP_070734562.1 or WP_083321157.1

24. 3-oxoacyl-[acyl-carrier-protein] synthase (n-C16:0), EC 2.3.1.86
   H+ + Malonyl-[acyl-carrier protein] + Myristoyl-ACP (n-C14:0ACP) => 3-Oxohexadecanoyl-[acyl-carrier protein] + Acyl carrier protein + CO2  (cytosol)
   Genes: WP_070733384.1 or WP_070734062.1 or WP_070735336.1

25. 3-oxoacyl-[acyl-carrier-protein] reductase (n-C16:0), EC 2.3.1.86
   3-Oxohexadecanoyl-[acyl-carrier protein] + H+ + Nicotinamide adenine dinucleotide phosphate - reduced <=> R-3-hydroxypalmitoyl-[acyl-carrier protein] + Nicotinamide adenine dinucleotide phosphate  (cytosol)
   Genes: WP_070733506.1 or WP_070734826.1 or WP_070735201.1 or WP_070735751.1 or WP_070736306.1

26. 3-hydroxyacyl-[acyl-carrier-protein] dehydratase (n-C16:0), EC 4.2.1.59
   R-3-hydroxypalmitoyl-[acyl-carrier protein] => H2O + Trans-Hexadec-2-enoyl-[acyl-carrier protein]  (cytosol)

27. Enoyl-[acyl-carrier-protein] reductase (NADH) (n-C16:0), EC 1.3.1.9
   H+ + Nicotinamide adenine dinucleotide - reduced + Trans-Hexadec-2-enoyl-[acyl-carrier protein] => Nicotinamide adenine dinucleotide + Palmitoyl-ACP (n-C16:0ACP)  (cytosol)
   Genes: WP_070734562.1 or WP_083321157.1

28. 3-oxoacyl-[acyl-carrier-protein] synthase (n-C18:0), EC 2.3.1.41
   H+ + Malonyl-[acyl-carrier protein] + Palmitoyl-ACP (n-C16:0ACP) => 3-Oxooctadecanoyl-[acyl-carrier protein] + Acyl carrier protein + CO2  (cytosol)
   Genes: WP_070733384.1 or WP_070734062.1 or WP_070735336.1

29. 3-oxoacyl-[acyl-carrier-protein] reductase (n-C18:0), EC 1.1.1.100
   3-Oxooctadecanoyl-[acyl-carrier protein] + H+ + Nicotinamide adenine dinucleotide phosphate - reduced <=> (R)-3-Hydroxyoctadecanoyl-[acyl-carrier protein] + Nicotinamide adenine dinucleotide phosphate  (cytosol)
   Genes: WP_070733506.1 or WP_070734826.1 or WP_070735201.1 or WP_070735751.1 or WP_070736306.1

30. 3-hydroxyacyl-[acyl-carrier-protein] dehydratase (n-C18:0), EC 4.2.1.61
   (R)-3-Hydroxyoctadecanoyl-[acyl-carrier protein] => H2O + Trans-octadec-2-enoyl-[acyl-carrier protein]  (cytosol)

31. Enoyl-[acyl-carrier-protein] reductase (NADH) (n-C18:0), EC 1.3.1.9
   H+ + Nicotinamide adenine dinucleotide - reduced + Trans-octadec-2-enoyl-[acyl-carrier protein] => Nicotinamide adenine dinucleotide + Octadecanoyl-ACP (n-C18:0ACP)  (cytosol)
   Genes: WP_070734562.1 or WP_083321157.1

32. Enoyl-[acyl-carrier-protein] reductase (NADPH) (n-C18:0), EC 1.3.1.10
   H+ + Nicotinamide adenine dinucleotide phosphate - reduced + Trans-octadec-2-enoyl-[acyl-carrier protein] => Nicotinamide adenine dinucleotide phosphate + Octadecanoyl-ACP (n-C18:0ACP)  (cytosol)
   Genes: WP_070734562.1

33. Acyl-[acyl-carrier-protein] synthetase  (n-C16:0), EC 6.2.1.20
   Acyl carrier protein + ATP + Hexadecanoate (n-C16:0) => AMP + Palmitoyl-ACP (n-C16:0ACP) + Diphosphate  (cytosol)

34. Fatty-acyl-ACP hydrolase, EC 3.1.2.14
   H2O + Palmitoyl-ACP (n-C16:0ACP) => Acyl carrier protein + H+ + Hexadecanoate (n-C16:0)  (cytosol)
   Genes: WP_070733540.1

35. Acyl-[acyl-carrier-protein] synthetase  (n-C16:1)
   Acyl carrier protein + ATP + Hexadecenoate (n-C16:1) => AMP + Cis-hexadec-9-enoyl-[acyl-carrier protein] (n-C16:1) + Diphosphate  (cytosol)

36. 3-oxoacyl-[acyl-carrier-protein] synthase (n-C18:1), EC 2.3.1.179
   H+ + Cis-hexadec-9-enoyl-[acyl-carrier protein] (n-C16:1) + Malonyl-[acyl-carrier protein] => 3-oxo-cis-vacc-11-enoyl-[acyl-carrier protein] + Acyl carrier protein + CO2  (cytosol)
   Genes: WP_070733384.1 or WP_070734062.1 or WP_070735336.1

37. 3-oxoacyl-[acyl-carrier-protein] reductase (n-C18:1), EC 1.1.1.100
   3-oxo-cis-vacc-11-enoyl-[acyl-carrier protein] + H+ + Nicotinamide adenine dinucleotide phosphate - reduced => (R)-3-hydroxy-cis-vacc-11-enoyl-[acyl-carrier protein] + Nicotinamide adenine dinucleotide phosphate  (cytosol)
   Genes: WP_070733506.1 or WP_070734826.1 or WP_070735201.1 or WP_070735751.1 or WP_070736306.1

38. 3-hydroxyacyl-[acyl-carrier-protein] dehydratase (n-C18:1), EC 4.2.1.61
   (R)-3-hydroxy-cis-vacc-11-enoyl-[acyl-carrier protein] => H2O + Trans-3-cis-11-vacceoyl-[acyl-carrier protein]  (cytosol)

39. Enoyl-[acyl-carrier-protein] reductase (NADH) (n-C18:1), EC 1.3.1.9
   H+ + Nicotinamide adenine dinucleotide - reduced + Trans-3-cis-11-vacceoyl-[acyl-carrier protein] => Nicotinamide adenine dinucleotide + Cis-octadec-11-enoyl-[acyl-carrier protein] (n-C18:1)  (cytosol)
   Genes: WP_070734562.1 or WP_083321157.1

40. Enoyl-[acyl-carrier-protein] reductase (NADPH) (n-C18:1), EC 1.3.1.10
   H+ + Nicotinamide adenine dinucleotide phosphate - reduced + Trans-3-cis-11-vacceoyl-[acyl-carrier protein] => Nicotinamide adenine dinucleotide phosphate + Cis-octadec-11-enoyl-[acyl-carrier protein] (n-C18:1)  (cytosol)
   Genes: WP_070734562.1

41. Acyl-[acyl-carrier-protein] synthetase  (n-C18:1)
   Acyl carrier protein + ATP + Octadecenoate (n-C18:1) => AMP + Cis-octadec-11-enoyl-[acyl-carrier protein] (n-C18:1) + Diphosphate  (cytosol)

42. Acyl-[acyl-carrier-protein] synthetase  (n-C18:0), EC 6.2.1.20
   Acyl carrier protein + ATP + Octadecanoate (n-C18:0) => AMP + Octadecanoyl-ACP (n-C18:0ACP) + Diphosphate  (cytosol)

43. Acyl-[acyl-carrier-protein] synthetase  (n-C10:0), EC 6.2.1.20
   Acyl carrier protein + ATP + Decanoate (n-C10:0) => AMP + Decanoyl-ACP (n-C10:0ACP) + Diphosphate  (cytosol)

44. Fatty-acyl-ACP hydrolase, EC 3.1.2.21
   Decanoyl-ACP (n-C10:0ACP) + H2O => Acyl carrier protein + Decanoate (n-C10:0) + H+  (cytosol)
   Genes: WP_070733540.1

45. Acyl-[acyl-carrier-protein] synthetase  (n-C8:0), EC 6.2.1.
   Acyl carrier protein + ATP + Octanoate (n-C8:0) => AMP + Octanoyl-ACP (n-C8:0ACP) + Diphosphate  (cytosol)

46. Fatty-acyl-ACP hydrolase, EC 3.1.2.21
   H2O + Octanoyl-ACP (n-C8:0ACP) => Acyl carrier protein + H+ + Octanoate (n-C8:0)  (cytosol)
   Genes: WP_070733540.1

47. Fatty-acyl-ACP hydrolase, EC 3.1.2.14
   H2O + Cis-hexadec-9-enoyl-[acyl-carrier protein] (n-C16:1) => Acyl carrier protein + H+ + Hexadecenoate (n-C16:1)  (cytosol)
   Genes: WP_070733540.1

48. Enoyl-[acyl-carrier-protein] reductase (NADPH) (n-C16:0), EC 1.3.1.10
   H+ + Nicotinamide adenine dinucleotide phosphate - reduced + Trans-Hexadec-2-enoyl-[acyl-carrier protein] => Nicotinamide adenine dinucleotide phosphate + Palmitoyl-ACP (n-C16:0ACP)  (cytosol)
   Genes: WP_070734562.1

49. Fatty-acyl-ACP hydrolase, EC 3.1.2.14
   H2O + Myristoyl-ACP (n-C14:0ACP) => Acyl carrier protein + H+ + Tetradecanoate (n-C14:0)  (cytosol)
   Genes: WP_070733540.1

50. Enoyl-[acyl-carrier-protein] reductase (NADPH) (n-C14:0), EC 2.3.1.86
   H+ + Nicotinamide adenine dinucleotide phosphate - reduced + Trans-Tetradec-2-enoyl-[acyl-carrier protein] => Myristoyl-ACP (n-C14:0ACP) + Nicotinamide adenine dinucleotide phosphate  (cytosol)
   Genes: WP_070734562.1

51. Enoyl-[acyl-carrier-protein] reductase (NADPH) (n-C12:0), EC 2.3.1.86
   H+ + Nicotinamide adenine dinucleotide phosphate - reduced + Trans-Dodec-2-enoyl-[acyl-carrier protein] => Dodecanoyl-ACP (n-C12:0ACP) + Nicotinamide adenine dinucleotide phosphate  (cytosol)
   Genes: WP_070734562.1

52. Enoyl-[acyl-carrier-protein] reductase (NADPH) (n-C10:0), EC 2.3.1.86
   H+ + Nicotinamide adenine dinucleotide phosphate - reduced + Trans-Dec-2-enoyl-[acyl-carrier protein] => Decanoyl-ACP (n-C10:0ACP) + Nicotinamide adenine dinucleotide phosphate  (cytosol)
   Genes: WP_070734562.1

53. Trans-2-decenoyl-ACP isomerase
   Trans-Dec-2-enoyl-[acyl-carrier protein] <=> Cis-dec-3-enoyl-[acyl-carrier protein] (n-C10:1)  (cytosol)

54. 3-oxoacyl-[acyl-carrier-protein] synthase (n-C12:1), EC 2.3.1.41
   Cis-dec-3-enoyl-[acyl-carrier protein] (n-C10:1) + H+ + Malonyl-[acyl-carrier protein] => 3-oxo-cis-dodec-5-enoyl-[acyl-carrier protein] + Acyl carrier protein + CO2  (cytosol)
   Genes: WP_070733384.1 or WP_070734062.1 or WP_070735336.1

55. 3-oxoacyl-[acyl-carrier-protein] reductase (n-C12:1), EC 1.1.1.100
   3-oxo-cis-dodec-5-enoyl-[acyl-carrier protein] + H+ + Nicotinamide adenine dinucleotide phosphate - reduced => (R)-3-hydroxy-cis-dodec-5-enoyl-[acyl-carrier protein] + Nicotinamide adenine dinucleotide phosphate  (cytosol)
   Genes: WP_070733506.1 or WP_070734826.1 or WP_070735201.1 or WP_070735751.1 or WP_070736306.1

56. 3-hydroxyacyl-[acyl-carrier-protein] dehydratase (n-C12:1), EC 4.2.1.61
   (R)-3-hydroxy-cis-dodec-5-enoyl-[acyl-carrier protein] => H2O + Trans-3-cis-5-dodecenoyl-[acyl-carrier protein]  (cytosol)

57. Enoyl-[acyl-carrier-protein] reductase (NADH) (n-C12:1), EC 1.3.1.9
   H+ + Nicotinamide adenine dinucleotide - reduced + Trans-3-cis-5-dodecenoyl-[acyl-carrier protein] => Cis-dodec-5-enoyl-[acyl-carrier protein] (n-C12:1) + Nicotinamide adenine dinucleotide  (cytosol)
   Genes: WP_070734562.1 or WP_083321157.1

58. 3-oxoacyl-[acyl-carrier-protein] synthase (n-C14:1), EC 2.3.1.41
   Cis-dodec-5-enoyl-[acyl-carrier protein] (n-C12:1) + H+ + Malonyl-[acyl-carrier protein] => 3-oxo-cis-myristol-7-eoyl-[acyl-carrier protein] + Acyl carrier protein + CO2  (cytosol)
   Genes: WP_070733384.1 or WP_070734062.1 or WP_070735336.1

59. 3-oxoacyl-[acyl-carrier-protein] reductase (n-C14:1), EC 1.1.1.100
   3-oxo-cis-myristol-7-eoyl-[acyl-carrier protein] + H+ + Nicotinamide adenine dinucleotide phosphate - reduced => (R)-3-hydroxy-cis-myristol-7-eoyl-[acyl-carrier protein] + Nicotinamide adenine dinucleotide phosphate  (cytosol)
   Genes: WP_070733506.1 or WP_070734826.1 or WP_070735201.1 or WP_070735751.1 or WP_070736306.1

60. 3-hydroxyacyl-[acyl-carrier-protein] dehydratase (n-C14:1), EC 4.2.1.61
   (R)-3-hydroxy-cis-myristol-7-eoyl-[acyl-carrier protein] => H2O + Trans-3-cis-7-myristoleoyl-[acyl-carrier protein]  (cytosol)

61. Enoyl-[acyl-carrier-protein] reductase (NADH) (n-C14:1), EC 1.3.1.9
   H+ + Nicotinamide adenine dinucleotide - reduced + Trans-3-cis-7-myristoleoyl-[acyl-carrier protein] => Nicotinamide adenine dinucleotide + Cis-tetradec-7-enoyl-[acyl-carrier protein] (n-C14:1)  (cytosol)
   Genes: WP_070734562.1 or WP_083321157.1

62. 3-oxoacyl-[acyl-carrier-protein] synthase (n-C16:1), EC 2.3.1.41
   H+ + Malonyl-[acyl-carrier protein] + Cis-tetradec-7-enoyl-[acyl-carrier protein] (n-C14:1) => 3-oxo-cis-palm-9-eoyl-[acyl-carrier protein] + Acyl carrier protein + CO2  (cytosol)
   Genes: WP_070733384.1 or WP_070734062.1 or WP_070735336.1

63. 3-oxoacyl-[acyl-carrier-protein] reductase (n-C16:1), EC 1.1.1.100
   3-oxo-cis-palm-9-eoyl-[acyl-carrier protein] + H+ + Nicotinamide adenine dinucleotide phosphate - reduced => (R)-3-hydroxy-cis-palm-9-eoyl-[acyl-carrier protein] + Nicotinamide adenine dinucleotide phosphate  (cytosol)
   Genes: WP_070733506.1 or WP_070734826.1 or WP_070735201.1 or WP_070735751.1 or WP_070736306.1

64. 3-hydroxyacyl-[acyl-carrier-protein] dehydratase (n-C16:1), EC 4.2.1.61
   (R)-3-hydroxy-cis-palm-9-eoyl-[acyl-carrier protein] => H2O + Trans-3-cis-9-palmitoleoyl-[acyl-carrier protein]  (cytosol)

65. Enoyl-[acyl-carrier-protein] reductase (NADH) (n-C16:1), EC 1.3.1.9
   H+ + Nicotinamide adenine dinucleotide - reduced + Trans-3-cis-9-palmitoleoyl-[acyl-carrier protein] => Cis-hexadec-9-enoyl-[acyl-carrier protein] (n-C16:1) + Nicotinamide adenine dinucleotide  (cytosol)
   Genes: WP_070734562.1 or WP_083321157.1

66. Enoyl-[acyl-carrier-protein] reductase (NADPH) (n-C16:1), EC 1.3.1.10
   H+ + Nicotinamide adenine dinucleotide phosphate - reduced + Trans-3-cis-9-palmitoleoyl-[acyl-carrier protein] => Cis-hexadec-9-enoyl-[acyl-carrier protein] (n-C16:1) + Nicotinamide adenine dinucleotide phosphate  (cytosol)
   Genes: WP_070734562.1

67. Enoyl-[acyl-carrier-protein] reductase (NADPH) (n-C14:1), EC 1.3.1.10
   H+ + Nicotinamide adenine dinucleotide phosphate - reduced + Trans-3-cis-7-myristoleoyl-[acyl-carrier protein] => Nicotinamide adenine dinucleotide phosphate + Cis-tetradec-7-enoyl-[acyl-carrier protein] (n-C14:1)  (cytosol)
   Genes: WP_070734562.1

68. Enoyl-[acyl-carrier-protein] reductase (NADPH) (n-C12:1), EC 1.3.1.10
   H+ + Nicotinamide adenine dinucleotide phosphate - reduced + Trans-3-cis-5-dodecenoyl-[acyl-carrier protein] => Cis-dodec-5-enoyl-[acyl-carrier protein] (n-C12:1) + Nicotinamide adenine dinucleotide phosphate  (cytosol)
   Genes: WP_070734562.1

69. Enoyl-[acyl-carrier-protein] reductase (NADPH) (n-C8:0), EC 2.3.1.86
   H+ + Nicotinamide adenine dinucleotide phosphate - reduced + Trans-Oct-2-enoyl-[acyl-carrier protein] => Nicotinamide adenine dinucleotide phosphate + Octanoyl-ACP (n-C8:0ACP)  (cytosol)
   Genes: WP_070734562.1

70. Enoyl-[acyl-carrier-protein] reductase (NADPH) (n-C6:0), EC 2.3.1.86
   H+ + Nicotinamide adenine dinucleotide phosphate - reduced + Trans-Hex-2-enoyl-[acyl-carrier protein] => Hexanoyl-ACP (n-C6:0ACP) + Nicotinamide adenine dinucleotide phosphate  (cytosol)
   Genes: WP_070734562.1

71. Enoyl-[acyl-carrier-protein] reductase (NADPH) (n-C4:0), EC 2.3.1.86
   But-2-enoyl-[acyl-carrier protein] + H+ + Nicotinamide adenine dinucleotide phosphate - reduced => Butyryl-ACP (n-C4:0ACP) + Nicotinamide adenine dinucleotide phosphate  (cytosol)
   Genes: WP_070734562.1

72. D-alanine-D-alanine ligase (reversible), EC 6.3.2.4
   2 D-Alanine + ATP <=> ADP + D-Alanyl-D-alanine + H+ + Phosphate  (cytosol)
   Genes: WP_070734626.1

73. UDP-N-acetylmuramoyl-L-alanyl-D-glutamyl-meso-2,6-diaminopimeloyl-D-alanyl-D-alanine synthetase, EC 6.3.2.10
   D-Alanyl-D-alanine + ATP + UDP-N-acetylmuramoyl-L-alanyl-D-gamma-glutamyl-meso-2,6-diaminopimelate => ADP + H+ + Phosphate + UDP-N-acetylmuramoyl-L-alanyl-D-glutamyl-meso-2,6-diaminopimeloyl-D-alanyl-D-alanine  (cytosol)
   Genes: WP_070733202.1

74. Phospho-N-acetylmuramoyl-pentapeptide-transferase (meso-2,6-diaminopimelate), EC 2.7.8.13
   Undecaprenyl phosphate + UDP-N-acetylmuramoyl-L-alanyl-D-glutamyl-meso-2,6-diaminopimeloyl-D-alanyl-D-alanine => Undecaprenyl-diphospho-N-acetylmuramoyl-L-alanyl-D-glutamyl-meso-2,6-diaminopimeloyl-D-alanyl-D-alanine + UMP  (cytosol)
   Genes: WP_070732275.1

75. UDP-N-acetylglucosamine-N-acetylmuramyl-(pentapeptide)pyrophosphoryl-undecaprenol N-acetylglucosamine transferase, EC 2.4.1.227
   UDP-N-acetyl-D-glucosamine + Undecaprenyl-diphospho-N-acetylmuramoyl-L-alanyl-D-glutamyl-meso-2,6-diaminopimeloyl-D-alanyl-D-alanine => H+ + Undecaprenyl-diphospho-N-acetylmuramoyl-(N-acetylglucosamine)-L-ala-D-glu-meso-2,6-diaminopimeloyl-D-ala-D-ala + UDP  (cytosol)
   Genes: WP_070732268.1

76. Fatty-acid-CoA ligase (decanoate transport via vectoral Co-A coupling)
   ATP [cytosol] + Coenzyme A [cytosol] + Decanoate (n-C10:0) [periplasm] + H+ [periplasm] => AMP [cytosol] + Decanoyl-CoA (n-C10:0CoA) [cytosol] + H+ [cytosol] + Diphosphate [cytosol]
   Genes: WP_070734044.1

77. Fatty-acid-CoA ligase (dodecanoate transport via vectoral Co-A coupling)
   ATP [cytosol] + Coenzyme A [cytosol] + Dodecanoate (n-C12:0) [periplasm] + H+ [periplasm] => AMP [cytosol] + Dodecanoyl-CoA (n-C12:0CoA) [cytosol] + H+ [cytosol] + Diphosphate [cytosol]
   Genes: WP_070734044.1

78. Fatty-acid-CoA ligase (tetradecanoate transport via vectoral Co-A coupling)
   ATP [cytosol] + Coenzyme A [cytosol] + H+ [periplasm] + Tetradecanoate (n-C14:0) [periplasm] => AMP [cytosol] + H+ [cytosol] + Diphosphate [cytosol] + Tetradecanoyl-CoA (n-C14:0CoA) [cytosol]
   Genes: WP_070734044.1

79. Fatty-acid-CoA thioesterase (tetradecanoate), EC 3.1.2.2
   H2O + Tetradecanoyl-CoA (n-C14:0CoA) => Coenzyme A + H+ + Tetradecanoate (n-C14:0)  (cytosol)
   Genes: WP_070733562.1

80. Fatty-acid-CoA ligase (tetradecenoate transport via vectoral Co-A coupling)
   ATP [cytosol] + Coenzyme A [cytosol] + H+ [periplasm] + Tetradecenoate (n-C14:1) [periplasm] => AMP [cytosol] + H+ [cytosol] + Diphosphate [cytosol] + Tetradecenoyl-CoA (n-C14:1CoA) [cytosol]
   Genes: WP_070734044.1

81. Fatty-acid-CoA ligase (hexadecanoate transport via vectoral Co-A coupling)
   ATP [cytosol] + Coenzyme A [cytosol] + H+ [periplasm] + Hexadecanoate (n-C16:0) [periplasm] => AMP [cytosol] + H+ [cytosol] + Palmitoyl-CoA (n-C16:0CoA) [cytosol] + Diphosphate [cytosol]
   Genes: WP_070734044.1

82. Fatty-acid-CoA thioesterase (hexadecanoate), EC 3.1.2.22
   H2O + Palmitoyl-CoA (n-C16:0CoA) => Coenzyme A + H+ + Hexadecanoate (n-C16:0)  (cytosol)
   Genes: WP_070733562.1

83. Fatty-acid-CoA ligase (hexadecenoate transport via vectoral Co-A coupling)
   ATP [cytosol] + Coenzyme A [cytosol] + H+ [periplasm] + Hexadecenoate (n-C16:1) [periplasm] => AMP [cytosol] + H+ [cytosol] + Hexadecenoyl-CoA (n-C16:1CoA) [cytosol] + Diphosphate [cytosol]
   Genes: WP_070734044.1

84. Fatty-acid-CoA thioesterase (hexadecenoate)
   H2O + Hexadecenoyl-CoA (n-C16:1CoA) => Coenzyme A + H+ + Hexadecenoate (n-C16:1)  (cytosol)
   Genes: WP_070733562.1

85. Fatty-acid-CoA ligase (octadecanoate transport via vectoral Co-A coupling)
   ATP [cytosol] + Coenzyme A [cytosol] + H+ [periplasm] + Octadecanoate (n-C18:0) [periplasm] => AMP [cytosol] + H+ [cytosol] + Diphosphate [cytosol] + Stearoyl-CoA (n-C18:0CoA) [cytosol]
   Genes: WP_070734044.1

86. Fatty-acid-CoA thioesterase (octadecanoate), EC 3.1.2.2
   H2O + Stearoyl-CoA (n-C18:0CoA) => Coenzyme A + H+ + Octadecanoate (n-C18:0)  (cytosol)

87. Fatty-acid-CoA ligase (octadecenoate transport via vectoral Co-A coupling)
   ATP [cytosol] + Coenzyme A [cytosol] + H+ [periplasm] + Octadecenoate (n-C18:1) [periplasm] => AMP [cytosol] + H+ [cytosol] + Octadecenoyl-CoA (n-C18:1CoA) [cytosol] + Diphosphate [cytosol]
   Genes: WP_070734044.1

88. Fatty-acid-CoA thioesterase (octadecenoate)
   H2O + Octadecenoyl-CoA (n-C18:1CoA) => Coenzyme A + H+ + Octadecenoate (n-C18:1)  (cytosol)

89. Fatty-acid-CoA ligase (hexanoate transport via vectoral Co-A coupling)
   ATP [cytosol] + Coenzyme A [cytosol] + H+ [periplasm] + Hexanoate (n-C6:0) [periplasm] => AMP [cytosol] + H+ [cytosol] + Hexanoyl-CoA (n-C6:0CoA) [cytosol] + Diphosphate [cytosol]
   Genes: WP_070734044.1

90. Fatty-acid-CoA ligase (octanoate transport via vectoral Co-A coupling)
   ATP [cytosol] + Coenzyme A [cytosol] + H+ [periplasm] + Octanoate (n-C8:0) [periplasm] => AMP [cytosol] + H+ [cytosol] + Octanoyl-CoA (n-C8:0CoA) [cytosol] + Diphosphate [cytosol]
   Genes: WP_070734044.1

91. Glucose-1-phosphate thymidylyltransferase, EC 2.7.7.24
   DTTP + D-Glucose 1-phosphate + H+ => DTDPglucose + Diphosphate  (cytosol)
   Genes: WP_070732496.1

92. DTDPglucose 4,6-dehydratase, EC 4.2.1.46
   DTDPglucose => DTDP-4-dehydro-6-deoxy-D-glucose + H2O  (cytosol)
   Genes: WP_070732501.1 or WP_070735948.1 or WP_070736424.1

93. DTDP-4-dehydrorhamnose 3,5-epimerase, EC 5.1.3.13
   DTDP-4-dehydro-6-deoxy-D-glucose => DTDP-4-dehydro-6-deoxy-L-mannose  (cytosol)
   Genes: WP_070733204.1

94. DTDP-4-dehydrorhamnose reductase, EC 1.1.1.133
   DTDP-4-dehydro-6-deoxy-L-mannose + H+ + Nicotinamide adenine dinucleotide phosphate - reduced => DTDP-L-rhamnose + Nicotinamide adenine dinucleotide phosphate  (cytosol)
   Genes: WP_070735283.1 or WP_070736106.1

95. UTP-glucose-1-phosphate uridylyltransferase (irreversible), EC 2.7.7.9
   D-Glucose 1-phosphate + H+ + UTP => Diphosphate + UDPglucose  (cytosol)
   Genes: WP_070735939.1

96. UDPglucose 6-dehydrogenase, EC 1.1.1.22
   H2O + 2 Nicotinamide adenine dinucleotide + UDPglucose => 3 H+ + 2 Nicotinamide adenine dinucleotide - reduced + UDP-D-glucuronate  (cytosol)
   Genes: WP_070735427.1

97. Glutamine-fructose-6-phosphate transaminase, EC 2.6.1.16
   D-Fructose 6-phosphate + L-Glutamine => D-Glucosamine 6-phosphate + L-Glutamate  (cytosol)
   Genes: WP_070736525.1

98. Glutamate racemase, EC 5.1.1.3
   D-Glutamate <=> L-Glutamate  (cytosol)
   Genes: WP_070733987.1

99. Myo-inositol 1-phosphatase, EC 3.1.3.25
   H2O + 1D-myo-Inositol 1-phosphate => Myo-Inositol + Phosphate  (cytosol)
   Genes: WP_070732483.1

100. Murein polymerizing transglycosylase
   2 Undecaprenyl-diphospho-N-acetylmuramoyl-(N-acetylglucosamine)-L-ala-D-glu-meso-2,6-diaminopimeloyl-D-ala-D-ala => 2 H+ + Two linked disacharide pentapeptide murein units (uncrosslinked, middle of chain) + 2 Undecaprenyl diphosphate  (extracellular space)
   Genes: WP_070733534.1

101. Murein crosslinking transpeptidase 1A:(A2pm->D-ala) (periplasm)
   Two linked disacharide pentapeptide murein units (uncrosslinked, middle of chain) => D-Alanine + Two disacharide linked murein units, pentapeptide crosslinked tetrapeptide (A2pm->D-ala) (middle of chain)  (extracellular space)
   Genes: WP_070733534.1

102. Murein crosslinking transpeptidase 1B:(A2pm->A2pm) (periplasm)
   Two linked disacharide pentapeptide murein units (uncrosslinked, middle of chain) => D-Alanyl-D-alanine + Two disacharide linked murein units, pentapeptide corsslinked tripeptide (A2pm->A2pm) (middle of chain)  (extracellular space)
   Genes: WP_070733534.1

103. Murein polymerizing transglycosylase 2 (three linked units)
   Two linked disacharide pentapeptide murein units (uncrosslinked, middle of chain) + Undecaprenyl-diphospho-N-acetylmuramoyl-(N-acetylglucosamine)-L-ala-D-glu-meso-2,6-diaminopimeloyl-D-ala-D-ala => H+ + Three linked disacharide pentapeptide murein units (uncrosslinked, middle of chain) + Undecaprenyl diphosphate  (extracellular space)
   Genes: WP_070733534.1

104. Murein crosslinking transpeptidase 1A:(A2pm->D-ala) (periplasm)
   Three linked disacharide pentapeptide murein units (uncrosslinked, middle of chain) => 2 D-Alanine + Three disacharide linked murein units (pentapeptide crosslinked tetrapeptide (A2pm->D-ala) tetrapeptide corsslinked tetrapeptide (A2pm->D-ala)) (middle of chain)  (extracellular space)
   Genes: WP_070733534.1

105. Undecaprenyl-diphosphatase (periplasm)
   H2O + Undecaprenyl diphosphate => H+ + Phosphate + Undecaprenyl phosphate  (extracellular space)
   Genes: WP_070735731.1

106. UDP-N-acetylglucosamine diphosphorylase, EC 2.7.7.23
   N-Acetyl-D-glucosamine 1-phosphate + H+ + UTP => Diphosphate + UDP-N-acetyl-D-glucosamine  (cytosol)
   Genes: WP_070732507.1 or WP_070736098.1

107. UDP-N-acetylglucosamine:undecaprenylphosphate N-acetylglucosamine -1-phosphate transferase
   UDP-N-acetyl-D-glucosamine + Undecaprenyl phosphate => UMP + Undecaprenyl diphospho N-acetyl-glucosamine  (cytosol)
   Genes: WP_083320904.1

108. UDP-N-acetylglucosamine 1-carboxyvinyltransferase, EC 2.5.1.7
   Phosphoenolpyruvate + UDP-N-acetyl-D-glucosamine => Phosphate + UDP-N-acetyl-3-O-(1-carboxyvinyl)-D-glucosamine  (cytosol)
   Genes: WP_070733865.1

109. UDP-N-acetylenolpyruvoylglucosamine reductase, EC 1.3.1.98
   H+ + Nicotinamide adenine dinucleotide phosphate - reduced + UDP-N-acetyl-3-O-(1-carboxyvinyl)-D-glucosamine => Nicotinamide adenine dinucleotide phosphate + UDP-N-acetylmuramate  (cytosol)
   Genes: WP_070732706.1

110. UDP-N-acetylmuramoyl-L-alanine synthetase, EC 6.3.2.8
   L-Alanine + ATP + UDP-N-acetylmuramate => ADP + H+ + Phosphate + UDP-N-acetylmuramoyl-L-alanine  (cytosol)
   Genes: WP_083320657.1

111. UDP-N-acetylmuramoyl-L-alanyl-D-glutamate synthetase, EC 6.3.2.9
   ATP + D-Glutamate + UDP-N-acetylmuramoyl-L-alanine => ADP + H+ + Phosphate + UDP-N-acetylmuramoyl-L-alanyl-D-glutamate  (cytosol)
   Genes: WP_070732273.1

112. UDP-N-acetylmuramoyl-L-alanyl-D-glutamyl-meso-2,6-diaminopimelate synthetase, EC 6.3.2.13
   Meso-2,6-Diaminoheptanedioate + ATP + UDP-N-acetylmuramoyl-L-alanyl-D-glutamate => ADP + H+ + Phosphate + UDP-N-acetylmuramoyl-L-alanyl-D-gamma-glutamyl-meso-2,6-diaminopimelate  (cytosol)
   Genes: WP_070732277.1

113. Undecaprenyl-diphosphatase
   H2O + Undecaprenyl diphosphate => H+ + Phosphate + Undecaprenyl phosphate  (cytosol)
   Genes: WP_070733571.1 or WP_070735731.1

114. Undecaprenyl phosphate 4-amino-4-deoxy L-arabinose synthase
   Undecaprenyl phosphate + Uridine 5''-diphospho-{beta}-4-deoxy-4-amino-L-arabinose => Undecaprenyl phosphate-4-amino-4-deoxy-L-arabinose + UDP  (cytosol)
   Genes: WP_070735432.1 or WP_070735903.1

115. Undecaprenyl-diphosphatase (periplasm)
   H2O + Undecaprenyl diphosphate => H+ + Phosphate + Undecaprenyl phosphate  (periplasm)
   Genes: WP_070733571.1 or WP_070735731.1

116. UDPgalactopyranose mutase, EC 5.4.99.9
   UDPgalactose => UDP-D-galacto-1,4-furanose  (cytosol)
   Genes: WP_070735544.1

117. GDP-mannose phyrophosphatase, EC 3.6.1.21
   GDP-D-mannose + H2O => GMP + 2 H+ + D-Mannose 1-phosphate  (cytosol)
   Genes: WP_070733723.1

118. Mannose-1-phosphate guanylyltransferase (GDP), EC 2.7.7.22
   GDP + H+ + D-Mannose 1-phosphate => GDP-D-mannose + Phosphate  (cytosol)
   Genes: WP_070734207.1 or WP_070734580.1

Genes: WP_070733506.1, WP_070734826.1, WP_070735201.1, WP_070735751.1, WP_070736306.1, WP_070733384.1, WP_070734062.1, WP_070735336.1, WP_083320904.1, WP_070734626.1, WP_070734562.1, WP_083321157.1, WP_070733540.1, WP_070733562.1, WP_070734044.1, WP_070732496.1, WP_070735939.1, WP_070733723.1, WP_070736525.1, WP_070733987.1, WP_070734207.1, WP_070734580.1, WP_070733534.1, WP_070732483.1, WP_070732275.1, WP_070733204.1, WP_070735283.1, WP_070736106.1, WP_070732501.1, WP_070735948.1, WP_070736424.1, WP_070732277.1, WP_070733865.1, WP_070732507.1, WP_070736098.1, WP_070732268.1, WP_070732273.1, WP_083320657.1, WP_070732706.1, WP_070733571.1, WP_070735731.1, WP_070735544.1, WP_070735427.1, WP_070733202.1, WP_070735432.1, WP_070735903.1

Subsystem: Cell Envelope Biosynthesis